Organism: Rattus norvegicus (translated from human by orthology)
Modification: monoubiquitination

Substrates and sites (the sources may list a subunit or partner of the modifying enzyme):
H2bc1: Lys36 [SIGNOR; PMID 21726816]

Enzyme: Msl3